23S rRNA modification in Sulfidibacter corallicola M133

Genome GCF_017498545.1 (Acidobacteriota); 6 of 12 orthologous groups present.

- RlmH, 23S rRNA pseudoU1915 N3-methylase RlmH (COG1576; EC 2.1.1.177): J3U87_RS12415 (WP_237383358.1, 158 aa)
- RlmK, 23S rRNA G2069 N7-methylase RlmK or C1962 C5-methylase RlmI (COG1092; EC 2.1.1.264): J3U87_RS11860 (WP_237383252.1, 392 aa), J3U87_RS13165 (WP_237383507.1, 406 aa), J3U87_RS29840 (WP_237379449.1, 720 aa), J3U87_RS33595 (WP_237380374.1, 288 aa)
- RlmL, 23S rRNA G2445 N2-methylase RlmL (COG0116; EC 2.1.1.173): J3U87_RS29840 (WP_237379449.1, 720 aa)
- RlmN, 23S rRNA A2503 and tRNA A37 adenine C2-methylase RlmN (COG0820; EC 2.1.1.192): J3U87_RS12125 (WP_237383301.1, 367 aa), J3U87_RS20295 (WP_237377604.1, 346 aa)
- RlhA, 23S rRNA C2501 and tRNA U34 5'-hydroxylation protein RlhA/YrrN/YrrO (COG0826): J3U87_RS01125 (WP_237381183.1, 808 aa), J3U87_RS15975 (WP_237384055.1, 395 aa), J3U87_RS15980 (WP_237384056.1, 421 aa)
- RluA, 23S rRNA- or tRNA-specific pseudouridine synthase RluA (COG0564; EC 5.4.99.28;EC 5.4.99.29): J3U87_RS02305 (WP_237381409.1, 238 aa), J3U87_RS03945 (WP_237381731.1, 239 aa), J3U87_RS09795 (WP_237382864.1, 315 aa), J3U87_RS10075 (WP_237384493.1, 239 aa), J3U87_RS14065 (WP_237383684.1, 342 aa), J3U87_RS16740 (WP_237384508.1, 219 aa), J3U87_RS18225 (WP_237377212.1, 318 aa)
Not found in this genome: RlmE (COG0293), RlmF (COG3129), RlmJ (COG2961), RlmM (COG2933), MrnC (COG1939), YhaM (COG3481)
